Organism: Franconibacter pulveris. Proteins placed by automatic annotation (unreviewed entries).

Sub-pathway: 5-phospho-alpha-D-ribose 1-diphosphate from D-ribose 5-phosphate (route I)
Step 1 of 1: ribose-phosphate diphosphokinase (EC 2.7.6.1). Genes: prs (ACH50_00110, A0A0J8VU21)
  D-ribose 5-phosphate + ATP = 5-phospho-alpha-D-ribose 1-diphosphate + AMP + H(+) [RHEA:15609]

Not placed at a step:
Member: phosphopentomutase (EC 5.4.2.7). Genes: deoB (ACH50_08195, A0A0J8VP52)
  2-deoxy-alpha-D-ribose 1-phosphate = 2-deoxy-D-ribose 5-phosphate [RHEA:27658]
  alpha-D-ribose 1-phosphate = D-ribose 5-phosphate [RHEA:18793]

Pathway: 5-phospho-alpha-D-ribose 1-diphosphate biosynthesis (metabolic intermediate biosynthesis) in Franconibacter pulveris.
